Organism: Eucalyptus grandis. PlantSEED functional roles with their genes and reactions; genes were assigned by protein similarity to curated Arabidopsis enzymes.

Hexokinase (EC 2.7.1.1)
  genes: Eucgr.J00734.1, Eucgr.B03711.1, Eucgr.C00569.1, Eucgr.C03728.1, Eucgr.C00559.1, Eucgr.C00983.1, Eucgr.C00975.1
  ATP + beta-D-Glucose <=> ADP + H+ + beta-D-Glucose 6-phosphate
  ATP + MANNOSE <=> ADP + H+ + D-mannose-6-phosphate
  ATP + alpha-D-Galactose <=> ADP + H+ + D-Galactose 1-phosphate
  ATP + alpha-D-Glucose <=> ADP + H+ + alpha-D-Glucose 6-phosphate
  ATP + beta-D-Fructose <=> ADP + H+ + beta-D-Fructose 6-phosphate
Mannose-6-phosphate isomerase (EC 5.3.1.8)
  genes: Eucgr.F02498.1
  D-mannose-6-phosphate <=> beta-D-Fructose 6-phosphate

PlantSEED subsystem: D-mannitol and D-mannose degradation.
Class: Carbohydrates
MetaCyc pathways covered: D-mannose degradation; mannitol degradation II